Organism: Elaeis guineensis
Source: OilpalmCyc enzyme list, placed on PMN pathways by enzyme name (computationally predicted pathway/genome database)

Steps:
1. lauroyl-CoA + H2O => H+ + laurate + coenzyme A (EC 3.1.2.2)
   no enzyme is linked to this step in the database
2. laurate + NADPH + dioxygen + H+ => 7-hydroxylaurate + NADP+ + H2O (EC 1.14.13.206)
   no enzyme is linked to this step in the database
3. coenzyme A + 7-hydroxylaurate + ATP => 7-hydroxylauroyl-CoA + diphosphate + AMP (EC 6.2.1.3)
   no enzyme is linked to this step in the database
4. 7-hydroxylauroyl-CoA + 3 malonyl-CoA + 2 H+ => 2-(8-hydroxy-2-oxotridecyl)-6-oxopyran-4-olate + 3 CO2 + 4 coenzyme A
   enzyme: tetraketide alpha-pyrone synthase, encoded by p5.00_sc00062_p0042, p5.00_sc00002_p0030
5. 2-(8-hydroxy-2-oxotridecyl)-6-oxopyran-4-olate + NADPH + H+ => 2-(2,8-dihydroxytridecyl)-6-oxopyran-4-olate + NADP+ (EC 1.1.1)
   enzyme: tetraketide alpha-pyrone reductase, encoded by p5.00_sc00058_p0039, p5.00_sc00001_p0736
6. 7-hydroxylauroyl-CoA + 2 NADPH + 2 H+ => dodecane-1,7-diol + coenzyme A + 2 NADP+ (EC 1.2.1.84)
   no enzyme is linked to this step in the database
   follows step 3
7. stearoyl-CoA + H2O => H+ + stearate + coenzyme A (EC 3.1.2.2)
   no enzyme is linked to this step in the database
8. stearate + dioxygen + a reduced [NADPH-hemoprotein reductase] => 18-hydroxystearate + an oxidized [NADPH-hemoprotein reductase] + H2O (EC 1.14.14.80)
   no enzyme is linked to this step in the database
9. 18-hydroxystearate + coenzyme A + ATP => 18-hydroxystearoyl-CoA + diphosphate + AMP (EC 6.2.1.3)
   no enzyme is linked to this step in the database
10. 18-hydroxystearoyl-CoA + 2 NADPH + 2 H+ => 1,18-octadecane-diol + coenzyme A + 2 NADP+ (EC 1.2.1.84)
   no enzyme is linked to this step in the database
11. oleoyl-CoA + H2O => H+ + oleate + coenzyme A (EC 3.1.2.2)
   no enzyme is linked to this step in the database
12. oleate + dioxygen + a reduced [NADPH-hemoprotein reductase] => 18-hydroxyoleate + an oxidized [NADPH-hemoprotein reductase] + H2O (EC 1.14.14.80)
   enzyme: oleate 18-hydroxylase, encoded by p5.00_sc00054_p0143
13. 18-hydroxyoleate + coenzyme A + ATP => 18-hydroxyoleoyl-CoA + diphosphate + AMP (EC 6.2.1.3)
   no enzyme is linked to this step in the database
14. 18-hydroxyoleoyl-CoA + 2 NADPH + 2 H+ => (9Z)-octadec-9-ene-1,18-diol + coenzyme A + 2 NADP+ (EC 1.2.1.84)
   no enzyme is linked to this step in the database
15. palmitoyl-CoA + H2O => H+ + palmitate + coenzyme A (EC 3.1.2.2)
   enzyme: palmitoyl-CoA thioesterase, encoded by p5.00_sc00060_p0060, p5.00_sc00263_p0024, p5.00_sc00522_p0001, p5.00_sc00522_p0002
16. palmitate + dioxygen + a reduced [NADPH-hemoprotein reductase] => 16-hydroxypalmitate + an oxidized [NADPH-hemoprotein reductase] + H2O (EC 1.14.14.80)
   no enzyme is linked to this step in the database
17. 16-hydroxypalmitate + coenzyme A + ATP => 16-hydroxypalmitoyl-CoA + diphosphate + AMP (EC 6.2.1.3)
   no enzyme is linked to this step in the database
18. 16-hydroxypalmitoyl-CoA + 2 NADPH + 2 H+ => 1,16-hexadecane-diol + coenzyme A + 2 NADP+ (EC 1.2.1.84)
   no enzyme is linked to this step in the database

Genes (9): p5.00_sc00062_p0042, p5.00_sc00002_p0030, p5.00_sc00058_p0039, p5.00_sc00001_p0736, p5.00_sc00054_p0143, p5.00_sc00060_p0060, p5.00_sc00263_p0024, p5.00_sc00522_p0001, p5.00_sc00522_p0002

This is the pathway sporopollenin precursors biosynthesis

Identifier: PWY-6733
Synonyms: sporopollenin monomer biosynthesis
Pathway class: Metabolic Clusters; Plant Cell Structures
Evidence in the reference record: experimental
References: PMID 21193572

Summary (from the reference record of this pathway):
Sporopollenin is a complex polymer that constitutes the outer (exine) layer of spores and pollen wall. The sporopollenin polymer confers on the exine physical strength, chemical inertness and elasticity. The chemical composition of sporopollenin remains poorly characterized due to its extreme resistance to chemical and biological degradations. However limited data indicates the presence of aliphatic polyhydroxy compounds and phenolic hydroxyl groups [PMID 14713155]. Several genes and their encoded enzymes involved in sporopollenin biosynthesis have been identified in the recent years [PMID 21193572, 19700560, 21193570, 17496121, 19218397]. The genetic and biochemical data further suggest that sporopollenin components include hydroxylated fatty acids and their derived tetraketide α-pyrones. The sporopollenin components are presumably coupled with ester and ether linkages. Nonetheless, the exact chemical nature of the sporopollenin polymer and its components still remains to be elucidated. For example, although in vitro enzyme characterization supports the presence of tetraketide α-pyrones but their occurrence in Arabidopsis has not been reported. CYP704B1, CYP703A2, ACOS5, PKSA, PKSB, TKPR1 and TKPR2 are tightly co-expressed.
